L-histidine biosynthesis in Pontibacter actiniarum

Class: Amino-acid biosynthesis. Proteins placed by automatic annotation (unreviewed entries).

Sub-pathway: L-histidine from 5-phospho-alpha-D-ribose 1-diphosphate
Step 1 of 9: ATP phosphoribosyltransferase (EC 2.4.2.17). Genes: hisG (CA264_05025, A0A1X9YPV3)
  1-(5-phospho-beta-D-ribosyl)-ATP + diphosphate = 5-phospho-alpha-D-ribose 1-diphosphate + ATP [RHEA:18473]
Step 3 of 9: phosphoribosyl-AMP cyclohydrolase (EC 3.5.4.19); phosphoribosyl-ATP diphosphatase (EC 3.6.1.31). Genes: hisI (CA264_05115, A0A1X9YPT0)
  1-(5-phospho-beta-D-ribosyl)-5'-AMP + H2O = 1-(5-phospho-beta-D-ribosyl)-5-[(5-phospho-beta-D-ribosylamino)methylideneamino]imidazole-4-carboxamide [RHEA:20049]
  1-(5-phospho-beta-D-ribosyl)-ATP + H2O = 1-(5-phospho-beta-D-ribosyl)-5'-AMP + diphosphate + H(+) [RHEA:22828]
Step 4 of 9: 1-(5-phosphoribosyl)-5-[(5-phosphoribosylamino)methylideneamino]imidazole-4-carboxamide isomerase (EC 5.3.1.16). Genes: hisA (CA264_05105, A0A1X9YPT9)
  1-(5-phospho-beta-D-ribosyl)-5-[(5-phospho-beta-D-ribosylamino)methylideneamino]imidazole-4-carboxamide = 5-[(5-phospho-1-deoxy-D-ribulos-1-ylimino)methylamino]-1-(5-phospho-beta-D-ribosyl)imidazole-4-carboxamide [RHEA:15469]
Step 5 of 9: imidazole glycerol-phosphate synthase (EC 4.3.2.10). Genes: hisF (CA264_05110, A0A1X9YPP7)
  5-[(5-phospho-1-deoxy-D-ribulos-1-ylimino)methylamino]-1-(5-phospho-beta-D-ribosyl)imidazole-4-carboxamide + L-glutamine = D-erythro-1-(imidazol-4-yl)glycerol 3-phosphate + 5-amino-1-(5-phospho-beta-D-ribosyl)imidazole-4-carboxamide + L-glutamate + H(+) [RHEA:24793]
Step 5 of 9: imidazole glycerol-phosphate synthase (EC 4.3.2.10); glutaminase (EC 3.5.1.2). Genes: hisH (CA264_05100, A0A1X9YPP5)
  5-[(5-phospho-1-deoxy-D-ribulos-1-ylimino)methylamino]-1-(5-phospho-beta-D-ribosyl)imidazole-4-carboxamide + L-glutamine = D-erythro-1-(imidazol-4-yl)glycerol 3-phosphate + 5-amino-1-(5-phospho-beta-D-ribosyl)imidazole-4-carboxamide + L-glutamate + H(+) [RHEA:24793]
  L-glutamine + H2O = L-glutamate + NH4(+) [RHEA:15889]
Step 6 of 9: imidazoleglycerol-phosphate dehydratase (EC 4.2.1.19); histidinol-phosphatase (EC 3.1.3.15). Genes: hisB (CA264_05040, A0A1X9YPU0)
  D-erythro-1-(imidazol-4-yl)glycerol 3-phosphate = 3-(imidazol-4-yl)-2-oxopropyl phosphate + H2O [RHEA:11040]
  L-histidinol phosphate + H2O = L-histidinol + phosphate [RHEA:14465]
Step 7 of 9: histidinol-phosphate transaminase (EC 2.6.1.9). Genes: hisC (CA264_02020, A0A1X9YN68), hisC (CA264_05035, A0A1X9YPQ2)
  L-histidinol phosphate + 2-oxoglutarate = 3-(imidazol-4-yl)-2-oxopropyl phosphate + L-glutamate [RHEA:23744]
Step 9 of 9: histidinol dehydrogenase (EC 1.1.1.23). Genes: hisD (CA264_05030, A0A1X9YPS0)
  L-histidinol + 2 NAD(+) + H2O = L-histidine + 2 NADH + 3 H(+) [RHEA:20641]
